MapMan bin: Protein translocation > endoplasmic reticulum > co-translational insertion system > Sec61 subcomplex > subunit gamma
Species: Phyllostachys edulis
Database: MapMan bin assignment (PLAZA 5.0)
Identifier: 23.3.1.3.3
Parent bin: Protein translocation > endoplasmic reticulum > co-translational insertion system > Sec61 subcomplex

Genes assigned to this bin (1):
- PH02Gene05673
